Pathway: Lysine degradation - Pongo pygmaeus (Bornean orangutan)
KEGG pathway ppyg00310
Organism: Pongo pygmaeus (Bornean orangutan) (Eukaryotes > Animals > Mammals > Primates)
Genes are placed on KEGG's reference pathway by orthology. The organism may not use every step.
Class: Metabolism > Amino acid metabolism

## Lysine degradation, lysine => saccharopine => acetoacetyl-CoA (module M00032, complete in this genome)
1) L-Lysine => N6-(L-1,3-Dicarboxypropyl)-L-lysine. N6-(L-1,3-Dicarboxypropyl)-L-lysine + NADP+ + H2O <=> L-Lysine + 2-Oxoglutarate + NADPH + H+ (R00716, EC 1.5.1.8). Catalysed by alpha-aminoadipic semialdehyde synthase: AASS (129040607).
2) N6-(L-1,3-Dicarboxypropyl)-L-lysine <=> L-2-Aminoadipate 6-semialdehyde. N6-(L-1,3-Dicarboxypropyl)-L-lysine + NAD+ + H2O <=> L-Glutamate + L-2-Aminoadipate 6-semialdehyde + NADH + H+ (R02313, EC 1.5.1.9). Catalysed by alpha-aminoadipic semialdehyde synthase: AASS.
3) L-2-Aminoadipate 6-semialdehyde => L-2-Aminoadipate. L-2-Aminoadipate 6-semialdehyde + NAD+ + H2O <=> L-2-Aminoadipate + NADH + H+ (R03102, EC 1.2.1.31). Catalysed by aldehyde dehydrogenase family 7 member A1: ALDH7A1 (129036711), 129037528. Alternatively: L-2-Aminoadipate 6-semialdehyde + NADP+ + H2O <=> L-2-Aminoadipate + NADPH + H+ (R03103, EC 1.2.1.31). Catalysed by aldehyde dehydrogenase family 7 member A1: ALDH7A1, 129037528.
4) L-2-Aminoadipate <=> 2-Oxoadipate. L-2-Aminoadipate + 2-Oxoglutarate <=> 2-Oxoadipate + L-Glutamate (R01939, EC 2.6.1.39). Catalysed by kynurenine/2-aminoadipate aminotransferase: AADAT (129035506).
5) 2-Oxoadipate + Enzyme N6-(lipoyl)lysine => [Dihydrolipoyllysine-residue succinyltransferase] S-glutaryldihydrolipoyllysine. 2-Oxoadipate + Enzyme N6-(lipoyl)lysine <=> [Dihydrolipoyllysine-residue succinyltransferase] S-glutaryldihydrolipoyllysine + CO2 (R01940, EC 1.2.4.-). Catalysed by 2-oxoadipate dehydrogenase E1 component: DHTKD1 (129006407). Alternatively: 2-Oxoadipate + Thiamin diphosphate <=> 4-Carboxy-1-hydroxybutyryl-ThPP + CO2 (R13166, EC 1.2.4.-). Catalysed by 2-oxoadipate dehydrogenase E1 component: DHTKD1. Then: 4-Carboxy-1-hydroxybutyryl-ThPP + Enzyme N6-(lipoyl)lysine <=> [Dihydrolipoyllysine-residue succinyltransferase] S-glutaryldihydrolipoyllysine + Thiamin diphosphate (R13167, EC 1.2.4.-). Catalysed by 2-oxoadipate dehydrogenase E1 component: DHTKD1.
6) [Dihydrolipoyllysine-residue succinyltransferase] S-glutaryldihydrolipoyllysine => Glutaryl-CoA. Glutaryl-CoA + Enzyme N6-(dihydrolipoyl)lysine <=> CoA + [Dihydrolipoyllysine-residue succinyltransferase] S-glutaryldihydrolipoyllysine (R02571, EC 2.3.1.61). Catalysed by 2-oxoglutarate dehydrogenase E2 component (dihydrolipoamide succinyltransferase): DLST (129012602).
Alternative to steps 5-6: 2-Oxoadipate => Glutaryl-CoA. 2-Oxoadipate + CoA + NAD+ <=> Glutaryl-CoA + CO2 + NADH + H+ (R01933, EC 1.2.1.-). Catalysed by dihydrolipoyl dehydrogenase: DLD (129040177); 2-oxoglutarate dehydrogenase E2 component (dihydrolipoamide succinyltransferase): DLST; 2-oxoadipate dehydrogenase E1 component: DHTKD1.
7) New starting compound: Enzyme N6-(dihydrolipoyl)lysine => Enzyme N6-(lipoyl)lysine. Enzyme N6-(dihydrolipoyl)lysine + NAD+ <=> Enzyme N6-(lipoyl)lysine + NADH + H+ (R07618, EC 1.8.1.4). Catalysed by dihydrolipoyl dehydrogenase: DLD.
8) From the product of step 6: Glutaryl-CoA => Crotonoyl-CoA. Glutaryl-CoA + Electron-transferring flavoprotein <=> Crotonoyl-CoA + Reduced electron-transferring flavoprotein + CO2 (R02488, EC 1.3.8.6). Catalysed by glutaryl-CoA dehydrogenase: GCDH (129020179).
9) Crotonoyl-CoA => (S)-3-Hydroxybutanoyl-CoA. (S)-3-Hydroxybutanoyl-CoA <=> Crotonoyl-CoA + H2O (R03026, EC 4.2.1.17). Catalysed by enoyl-CoA hydratase: ECHS1 (129006028); enoyl-CoA hydratase / 3-hydroxyacyl-CoA dehydrogenase / 3,2-trans-enoyl-CoA isomerase: EHHADH (129033789); enoyl-CoA hydratase / long-chain 3-hydroxyacyl-CoA dehydrogenase: HADHA (129026832).
10) (S)-3-Hydroxybutanoyl-CoA <=> Acetoacetyl-CoA. (S)-3-Hydroxybutanoyl-CoA + NAD+ <=> Acetoacetyl-CoA + NADH + H+ (R01975, EC 1.1.1.35). Catalysed by 3-hydroxyacyl-CoA dehydrogenase: HADH (129035799); enoyl-CoA hydratase / 3-hydroxyacyl-CoA dehydrogenase / 3,2-trans-enoyl-CoA isomerase: EHHADH.

## Further reactions
Acetoacetyl-CoA => Acetyl-CoA. 2 Acetyl-CoA <=> CoA + Acetoacetyl-CoA (R00238, EC 2.3.1.9). Catalysed by acetyl-CoA C-acetyltransferase: ACAT1 (129008965), ACAT2 (129038835).
L-Pipecolate => (S)-2,3,4,5-Tetrahydropyridine-2-carboxylate. L-Pipecolate + Oxygen <=> (S)-2,3,4,5-Tetrahydropyridine-2-carboxylate + Hydrogen peroxide (R02204, EC 1.5.3.7). Catalysed by sarcosine oxidase / L-pipecolate oxidase: PIPOX (129017875).
Protein lysine => Procollagen 5-hydroxy-L-lysine. Protein lysine + 2-Oxoglutarate + Oxygen <=> Procollagen 5-hydroxy-L-lysine + Succinate + CO2 (R03376, EC 1.14.11.4). Catalysed by procollagen-lysine,2-oxoglutarate 5-dioxygenase 1: PLOD1 (129007659); procollagen-lysine,2-oxoglutarate 5-dioxygenase 2: PLOD2 (129033700); lysyl hydroxylase/galactosyltransferase/glucosyltransferase: PLOD3 (129041134).
Procollagen 5-hydroxy-L-lysine => 5-(D-Galactosyloxy)-L-lysine-procollagen. UDP-alpha-D-galactose + Procollagen 5-hydroxy-L-lysine <=> UDP + 5-(D-Galactosyloxy)-L-lysine-procollagen (R03380, EC 2.4.1.50). Catalysed by collagen beta-1,O-galactosyltransferase: COLGALT2 (129015059), COLGALT1 (129020960); lysyl hydroxylase/galactosyltransferase/glucosyltransferase: PLOD3.
L-Hydroxylysine => 5-Phosphooxy-L-lysine. GTP + L-Hydroxylysine <=> GDP + 5-Phosphooxy-L-lysine (R03378, EC 2.7.1.81). Catalysed by hydroxylysine kinase: HYKK (129013997).
5-Phosphooxy-L-lysine => L-2-Aminoadipate 6-semialdehyde. 5-Phosphooxy-L-lysine + H2O <=> L-2-Aminoadipate 6-semialdehyde + Ammonia + Orthophosphate (R10270, EC 4.2.3.134). Catalysed by 5-phosphonooxy-L-lysine phospho-lyase: PHYKPL (129036445).
Protein lysine => Protein N6-methyl-L-lysine. Protein lysine + S-Adenosyl-L-methionine <=> Protein N6-methyl-L-lysine + S-Adenosyl-L-homocysteine (R03875, EC 2.1.1.354, 2.1.1.355, 2.1.1.356, 2.1.1.357, 2.1.1.359, 2.1.1.360, 2.1.1.361, 2.1.1.364, 2.1.1.367, 2.1.1.370, 2.1.1.371, 2.1.1.60). Catalysed by [histone H3]-lysine9 N-methyltransferase (ecotropic virus integration site 1 protein): MECOM (129033640); [histone H3]-lysine4 N-trimethyltransferase ASH1L: ASH1L (129017695); [histone H3]-lysine4 N-trimethyltransferase MLL1: KMT2A (129007976); [histone H3]-lysine4 N-trimethyltransferase MLL2: KMT2D (129009394); [histone H3]-lysine4 N-trimethyltransferase MLL3: 129016872, 129040099, KMT2C (129040564), 129041531; [histone H3]-lysine4 N-trimethyltransferase MLL5: KMT2E (129040576); [histone H3]-lysine9 N-trimethyltransferase SUV39H: SUV39H1 (129023793), SUV39H2 (129044925); [histone H3]-lysine9 N-trimethyltransferase EHMT: EHMT2 (129039424), EHMT1 (129044219); [histone H3]-lysine4 N-trimethyltransferase SETD1: SETD1B (129010115), SETD1A (129016315); [histone H3]-lysine36 N-trimethyltransferase: SETD2 (129033393); [histone H3]-lysine36 N-dimethyltransferase NSD2: NSD2 (129035761); [histone H3]-lysine4 N-dimethyltransferase / [histone H3]-lysine27 N-dimethyltransferase: NSD3 (129042501); [histone H3]-lysine4/36 N-trimethyltransferase SMYD: SMYD3 (129011767), SMYD2 (129014733), SMYD1 (129030440); [histone H3]-lysine79 N-trimethyltransferase: DOT1L (129020712); [histone H4]-lysine20 N-methyltransferase SETD8: KMT5A (129010500); [histone H3]-lysine27 N-trimethyltransferase EZH2: EZH2 (129040909); [histone H3]-lysine4 N-methyltransferase: SETD7 (129035819); [histone H3]-lysine9 N-trimethyltransferase PRDM2: PRDM2 (129007249); [histone H3]-lysine36 N-dimethyltransferase SETMAR: 129033655, 129039131, 129043489; [histone H3]-lysine4 N-trimethyltransferase MLL4: KMT2B (129019515); [histone H3]-lysine36 N-dimethyltransferase NSD1: NSD1 (129036323); [histone H3]-lysine27 N-trimethyltransferase EZH1: EZH1 (129017291); [histone H3]-lysine9 N-trimethyltransferase SETDB2: SETDB2 (129011163); calmodulin-lysine N-methyltransferase: CAMKMT (129026970); [histone H4]-lysine20 N-methyltransferase PRDM6: PRDM6 (129036743); [histone H3]-lysine4 N-trimethyltransferase PRDM7/9: PRDM7 (129015474), PRDM9 (129036758); [histone H3]-lysine9 N-methyltransferase: PRDM16 (129009751).
Protein N6-methyl-L-lysine => Protein N6,N6-dimethyl-L-lysine. S-Adenosyl-L-methionine + Protein N6-methyl-L-lysine <=> S-Adenosyl-L-homocysteine + Protein N6,N6-dimethyl-L-lysine (R04866, EC 2.1.1.354, 2.1.1.355, 2.1.1.356, 2.1.1.357, 2.1.1.359, 2.1.1.360, 2.1.1.362, 2.1.1.370, 2.1.1.371, 2.1.1.60). Catalysed by [histone H3]-lysine4 N-trimethyltransferase ASH1L: ASH1L; [histone H3]-lysine4 N-trimethyltransferase MLL1: KMT2A; [histone H3]-lysine4 N-trimethyltransferase MLL2: KMT2D; [histone H3]-lysine4 N-trimethyltransferase MLL3: 129016872, 129040099, KMT2C, 129041531; [histone H3]-lysine4 N-trimethyltransferase MLL5: KMT2E; [histone H3]-lysine9 N-trimethyltransferase SUV39H: SUV39H1, SUV39H2; [histone H3]-lysine9 N-trimethyltransferase EHMT: EHMT2, EHMT1; [histone H3]-lysine4 N-trimethyltransferase SETD1: SETD1B, SETD1A; [histone H3]-lysine36 N-trimethyltransferase: SETD2; [histone H3]-lysine36 N-dimethyltransferase NSD2: NSD2; [histone H3]-lysine4 N-dimethyltransferase / [histone H3]-lysine27 N-dimethyltransferase: NSD3; [histone H3]-lysine4/36 N-trimethyltransferase SMYD: SMYD3, SMYD2, SMYD1; [histone H3]-lysine79 N-trimethyltransferase: DOT1L; [histone H4]-N-methyl-L-lysine20 N-methyltransferase: KMT5B (129007897), KMT5C (129020058); [histone H3]-lysine27 N-trimethyltransferase EZH2: EZH2; [histone H3]-lysine9 N-trimethyltransferase PRDM2: PRDM2; [histone H3]-lysine36 N-dimethyltransferase SETMAR: 129033655, 129039131, 129043489; [histone H3]-lysine4 N-trimethyltransferase MLL4: KMT2B; [histone H3]-lysine36 N-dimethyltransferase NSD1: NSD1; [histone H3]-lysine27 N-trimethyltransferase EZH1: EZH1; [histone H3]-lysine9 N-trimethyltransferase SETDB2: SETDB2; calmodulin-lysine N-methyltransferase: CAMKMT; [histone H3]-lysine4 N-trimethyltransferase PRDM7/9: PRDM7, PRDM9.
Protein N6,N6-dimethyl-L-lysine => Protein N6,N6,N6-trimethyl-L-lysine. S-Adenosyl-L-methionine + Protein N6,N6-dimethyl-L-lysine <=> S-Adenosyl-L-homocysteine + Protein N6,N6,N6-trimethyl-L-lysine (R04867, EC 2.1.1.354, 2.1.1.355, 2.1.1.356, 2.1.1.359, 2.1.1.360, 2.1.1.366, 2.1.1.60). Catalysed by [histone H3]-lysine4 N-trimethyltransferase ASH1L: ASH1L; [histone H3]-lysine4 N-trimethyltransferase MLL1: KMT2A; [histone H3]-lysine4 N-trimethyltransferase MLL2: KMT2D; [histone H3]-lysine4 N-trimethyltransferase MLL3: 129016872, 129040099, KMT2C, 129041531; [histone H3]-lysine4 N-trimethyltransferase MLL5: KMT2E; [histone H3]-lysine9 N-trimethyltransferase SUV39H: SUV39H1, SUV39H2; [histone H3]-lysine9 N-trimethyltransferase EHMT: EHMT2, EHMT1; [histone H3]-N6,N6-dimethyl-lysine9 N-methyltransferase: SETDB1 (129029750); [histone H3]-lysine4 N-trimethyltransferase SETD1: SETD1B, SETD1A; [histone H3]-lysine36 N-trimethyltransferase: SETD2; [histone H3]-lysine36 N-dimethyltransferase NSD2: NSD2; [histone H3]-lysine4 N-dimethyltransferase / [histone H3]-lysine27 N-dimethyltransferase: NSD3; [histone H3]-lysine4/36 N-trimethyltransferase SMYD: SMYD3, SMYD2, SMYD1; [histone H3]-lysine79 N-trimethyltransferase: DOT1L; [histone H3]-lysine27 N-trimethyltransferase EZH2: EZH2; [histone H3]-lysine9 N-trimethyltransferase PRDM2: PRDM2; [histone H3]-lysine4 N-trimethyltransferase MLL4: KMT2B; [histone H3]-lysine36 N-dimethyltransferase NSD1: NSD1; [histone H3]-lysine27 N-trimethyltransferase EZH1: EZH1; [histone H3]-lysine9 N-trimethyltransferase SETDB2: SETDB2; calmodulin-lysine N-methyltransferase: CAMKMT; [histone H3]-lysine4 N-trimethyltransferase PRDM7/9: PRDM7, PRDM9.
N6,N6,N6-Trimethyl-L-lysine => (3S)-3-Hydroxy-N6,N6,N6-trimethyl-L-lysine. N6,N6,N6-Trimethyl-L-lysine + 2-Oxoglutarate + Oxygen <=> (3S)-3-Hydroxy-N6,N6,N6-trimethyl-L-lysine + Succinate + CO2 (R03451, EC 1.14.11.8). Catalysed by trimethyllysine dioxygenase: TMLHE (129024801).
4-Trimethylammoniobutanal => 4-Trimethylammoniobutanoate. 4-Trimethylammoniobutanal + NAD+ + H2O <=> 4-Trimethylammoniobutanoate + NADH + H+ (R03283, EC 1.2.1.3, 1.2.1.47). Catalysed by aldehyde dehydrogenase (NAD+): ALDH2 (129009360), ALDH3A2 (129017751), ALDH1B1 (129043576), 129044260; aldehyde dehydrogenase family 9 member A1: ALDH9A1 (129033470); aldehyde dehydrogenase family 7 member A1: ALDH7A1, 129037528.
4-Trimethylammoniobutanoate => Carnitine. 4-Trimethylammoniobutanoate + 2-Oxoglutarate + Oxygen <=> Carnitine + Succinate + CO2 (R02397, EC 1.14.11.1). Catalysed by gamma-butyrobetaine dioxygenase: BBOX1 (129008295).

## Modules complete in this genome
Lysine degradation, lysine => saccharopine => acetoacetyl-CoA (M00032)
